Alginate biosynthesis in Amycolatopsis arida

Class: Glycan biosynthesis. Proteins placed by automatic annotation (unreviewed entries).

Other members. Genes: SAMN05421810_103747 (A0A1I5U0L7)
